FMN biosynthesis in Actinomyces ruminicola

Class: Cofactor biosynthesis. Proteins placed by automatic annotation (unreviewed entries).

Sub-pathway: FMN from riboflavin (ATP route)
Step 1 of 1: riboflavin kinase (EC 2.7.1.26); FAD synthase (EC 2.7.7.2). Genes: SAMN05216355_101101 (A0A1G9ZAQ5)
  riboflavin + ATP = FMN + ADP + H(+) [RHEA:14357]
  FMN + ATP + H(+) = FAD + diphosphate [RHEA:17237]
